Purine nucleoside salvage in Pseudoclavibacter terrae

Class: Purine metabolism. Proteins placed by automatic annotation (unreviewed entries).

Member: purine-nucleoside phosphorylase (EC 2.4.2.1). Genes: F8O03_12145 (A0A7J5AZN5)
  a purine 2'-deoxy-D-ribonucleoside + phosphate = a purine nucleobase + 2-deoxy-alpha-D-ribose 1-phosphate [RHEA:36431]
